L-serine biosynthesis in Neomesorhizobium albiziae

Class: Amino-acid biosynthesis. Proteins placed by automatic annotation (unreviewed entries).

Sub-pathway: L-serine from 3-phospho-D-glycerate
Step 1 of 3: phosphoglycerate dehydrogenase (EC 1.1.1.95). Genes: SAMN04488498_103144 (A0A1I3XDD3)
  (2R)-3-phosphoglycerate + NAD(+) = 3-phosphooxypyruvate + NADH + H(+) [RHEA:12641]
Step 2 of 3: phosphoserine transaminase (EC 2.6.1.52). Genes: SAMN04488498_103145 (A0A1I3XCT6)
  O-phospho-L-serine + 2-oxoglutarate = 3-phosphooxypyruvate + L-glutamate [RHEA:14329]
Step 3 of 3: phosphoserine phosphatase (EC 3.1.3.3). Genes: SAMN04488498_101320 (A0A1I3VAX1)
  O-phospho-D-serine + H2O = D-serine + phosphate [RHEA:24873]
  O-phospho-L-serine + H2O = L-serine + phosphate [RHEA:21208]
